Aminoacyl-tRNA biosynthesis - Corynebacterium marquesiae YSMAA1_1_H4
KEGG pathway cmau00970
Organism: Corynebacterium marquesiae YSMAA1_1_H4 (Prokaryotes > Bacteria > Actinomycetota > Mycobacteriales)
Derived from the reference map by orthology, which does not show that the pathway is active here.
Only part of this genome's gene assignments is listed here.
Class: Genetic Information Processing > Translation

## Reactions
  L-Asparaginyl-tRNA(Asn) => L-Aspartyl-tRNA(Asn). L-Asparaginyl-tRNA(Asn) + L-Glutamate + Orthophosphate + ADP <=> L-Aspartyl-tRNA(Asn) + L-Glutamine + ATP + H2O (R04212, EC 6.3.5.6). Catalysed by aspartyl-tRNA(Asn)/glutamyl-tRNA(Gln) amidotransferase subunit B: gatB (ACKFR3_00555).
  Glutaminyl-tRNA => L-Glutamyl-tRNA(Gln). Glutaminyl-tRNA + L-Glutamate + Orthophosphate + ADP <=> L-Glutamyl-tRNA(Gln) + L-Glutamine + ATP + H2O (R03905, EC 6.3.5.7). Catalysed by aspartyl-tRNA(Asn)/glutamyl-tRNA(Gln) amidotransferase subunit B: gatB.
  L-Glutamate => L-Glutamyl-tRNA(Glu). tRNA(Glu) + L-Glutamate + ATP <=> L-Glutamyl-tRNA(Glu) + Diphosphate + AMP (R05578, EC 6.1.1.17). Catalysed by glutamyl-tRNA synthetase: gltX (ACKFR3_00405), gluQRS (ACKFR3_04780).
